One subsystem of AGORA2 Fusobacterium nucleatum subsp animalis 11 3 2, a genome-scale metabolic model of Fusobacterium nucleatum subsp animalis 11 3 2, version 2.01: 8 reactions and 7 genes.

1. Acetyl Coenzyme A C-Acetyltransferase, EC 2.3.1.9
   2 Acetyl-CoA ⇌ Acetoacetyl-CoA + CoA  (cytosol)
   Genes: (RO08_RS06450 or HMPREF0401_RS12175) or HMPREF0401_RS12175

2. anthranilate synthase, EC 4.1.3.27
   chorismate + L-glutamine → anthranilate + L-glutamate + H+ + Pyruvate  (cytosol)
   Genes: 457403.8.1940_2.peg

3. anthranilate synthase 2, EC 4.1.3.27
   chorismate + Ammonium → anthranilate + H2O + H+ + Pyruvate  (cytosol)
   Genes: HMPREF0401_RS03065

4. Picolinic Acid Decarboxylase, EC 4.1.1.45
   cis,cis-2-amino-3-(3-oxoprop-1-enyl)but-2-enedioate + H+ → 2-aminomuconate 6-semialdehyde(1-) + CO2  (cytosol)
   Genes: WP_008691776.1

5. tryptophan synthase (indoleglycerol phosphate), EC 4.2.1.20
   C-(3-Indolyl)-glycerol 3-phosphate + L-serine → Glyceraldehyde 3-phosphate + H2O + L-tryptophan  (cytosol)
   Genes: 457403.8.1760_11.peg

6. (1S,2R)-1-C-(indol-3-yl)glycerol 3-phosphate, EC 4.2.1.20
   C-(3-Indolyl)-glycerol 3-phosphate ⇌ Glyceraldehyde 3-phosphate + Indole  (cytosol)
   Genes: HMPREF0401_RS05020

7. tryptophan synthase (indole), EC 4.2.1.122, 4.2.1.20
   Indole + L-serine → H2O + L-tryptophan  (cytosol)
   Genes: HMPREF0401_RS05020

8. Tryptophanase (L-tryptophan) irreversible
   H2O + L-tryptophan → Indole + Ammonium + Pyruvate  (cytosol)

Subsystem: Tryptophan metabolism